Organism: Vagococcus entomophilus. Proteins placed by automatic annotation (unreviewed entries).

Sub-pathway: phosphatidylglycerol from CDP-diacylglycerol
Step 1 of 2: CDP-diacylglycerol--glycerol-3-phosphate 1-phosphatidyltransferase (EC 2.7.8.5). Genes: CBF30_08090 (A0A430AH47)
  a CDP-1,2-diacyl-sn-glycerol + sn-glycerol 3-phosphate = a 1,2-diacyl-sn-glycero-3-phospho-(1'-sn-glycero-3'-phosphate) + CMP + H(+) [RHEA:12593]

Pathway: phosphatidylglycerol biosynthesis (phospholipid metabolism) in Vagococcus entomophilus.
